A KEGG organism pathway
Organism: Peribacillus muralis (Prokaryotes > Bacteria > Bacilli > Peribacillus)
Genes are placed on KEGG's reference pathway by orthology. The organism may not use every step.

[Reaction sequence 1]
Step 1: Pimeloyl-[acyl-carrier protein] => 8-Amino-7-oxononanoate. Pimeloyl-[acyl-carrier protein] + L-Alanine <=> 8-Amino-7-oxononanoate + Acyl-carrier protein + CO2 (R10124, EC 2.3.1.47). Catalysed by 8-amino-7-oxononanoate synthase: ABE28_020420.
Step 2: New starting compound: Pimeloyl-CoA => 8-Amino-7-oxononanoate. Pimeloyl-CoA + L-Alanine <=> 8-Amino-7-oxononanoate + CoA + CO2 (R03210, EC 2.3.1.47). Catalysed by 8-amino-7-oxononanoate synthase: ABE28_020420.
Step 3: 8-Amino-7-oxononanoate => 7,8-Diaminononanoate. S-Adenosyl-L-methionine + 8-Amino-7-oxononanoate <=> S-Adenosyl-4-methylthio-2-oxobutanoate + 7,8-Diaminononanoate (R03231, EC 2.6.1.62). Catalysed by adenosylmethionine---8-amino-7-oxononanoate aminotransferase: ABE28_020435.
Step 4: 7,8-Diaminononanoate => Dethiobiotin. ATP + 7,8-Diaminononanoate + CO2 <=> ADP + Orthophosphate + Dethiobiotin (R03182, EC 6.3.3.3). Catalysed by dethiobiotin synthetase: ABE28_020430.
Step 5: Dethiobiotin => Biotin. Dethiobiotin + Sulfur donor + 2 S-Adenosyl-L-methionine + 2 e- + 2 H+ <=> Biotin + 2 L-Methionine + 2 5'-Deoxyadenosine (R01078, EC 2.8.1.6). Catalysed by biotin synthase: ABE28_020415.

[Reaction sequence 2 (genes listed for only part of it)]
Step 1: Malonyl-[acyl-carrier protein] => Malonyl-[acp] methyl ester. Reaction R09543. No gene is listed for this step.
Step 2: Malonyl-[acp] methyl ester => 3-Ketoglutaryl-[acp] methyl ester. Malonyl-[acp] methyl ester + Malonyl-[acyl-carrier protein] <=> 3-Ketoglutaryl-[acp] methyl ester + CO2 + Acyl-carrier protein (R10115, EC 2.3.1.179). Catalysed by 3-oxoacyl-[acyl-carrier-protein] synthase II: ABE28_006100.
Step 3: 3-Ketoglutaryl-[acp] methyl ester => 3-Hydroxyglutaryl-[acp] methyl ester. 3-Ketoglutaryl-[acp] methyl ester + NADPH + H+ <=> 3-Hydroxyglutaryl-[acp] methyl ester + NADP+ (R10116, EC 1.1.1.100). Catalysed by 3-oxoacyl-[acyl-carrier protein] reductase: fabG (ABE28_013080), ABE28_006990, ABE28_010790, fabG (ABE28_008300), ABE28_008455, ABE28_007790.
Step 4: 3-Hydroxyglutaryl-[acp] methyl ester => Enoylglutaryl-[acp] methyl ester. 3-Hydroxyglutaryl-[acp] methyl ester <=> Enoylglutaryl-[acp] methyl ester + H2O (R10117, EC 4.2.1.59). Catalysed by 3-hydroxyacyl-[acyl-carrier-protein] dehydratase: ABE28_022710.
Step 5: Enoylglutaryl-[acp] methyl ester => Glutaryl-[acp] methyl ester. Enoylglutaryl-[acp] methyl ester + NADPH + H+ <=> Glutaryl-[acp] methyl ester + NADP+ (R10118, EC 1.3.1.10). Catalysed by enoyl-[acyl-carrier protein] reductase I: ABE28_006220.
Step 6: Glutaryl-[acp] methyl ester => 3-Ketopimeloyl-[acp] methyl ester. Glutaryl-[acp] methyl ester + Malonyl-[acyl-carrier protein] <=> 3-Ketopimeloyl-[acp] methyl ester + CO2 + Acyl-carrier protein (R10119, EC 2.3.1.179). Catalysed by 3-oxoacyl-[acyl-carrier-protein] synthase II: ABE28_006100.
Step 7: 3-Ketopimeloyl-[acp] methyl ester => 3-Hydroxypimeloyl-[acp] methyl ester. 3-Ketopimeloyl-[acp] methyl ester + NADPH + H+ <=> 3-Hydroxypimeloyl-[acp] methyl ester + NADP+ (R10120, EC 1.1.1.100). Catalysed by 3-oxoacyl-[acyl-carrier protein] reductase: fabG, ABE28_006990, ABE28_010790, ABE28_008455, ABE28_007790.
Step 8: 3-Hydroxypimeloyl-[acp] methyl ester => Enoylpimeloyl-[acp] methyl ester. 3-Hydroxypimeloyl-[acp] methyl ester <=> Enoylpimeloyl-[acp] methyl ester + H2O (R10121, EC 4.2.1.59). Catalysed by 3-hydroxyacyl-[acyl-carrier-protein] dehydratase: ABE28_022710.
Step 9: Enoylpimeloyl-[acp] methyl ester => Pimeloyl-[acyl-carrier protein] methyl ester. Enoylpimeloyl-[acp] methyl ester + NADPH + H+ <=> Pimeloyl-[acyl-carrier protein] methyl ester + NADP+ (R10122, EC 1.3.1.10). Catalysed by enoyl-[acyl-carrier protein] reductase I: ABE28_006220.
Step 10: Pimeloyl-[acyl-carrier protein] methyl ester => Pimeloyl-[acyl-carrier protein]. Reaction R09725. No gene is listed for this step.

[Further reactions]
- 8-Amino-7-(carboxyamino)nonanoate => Dethiobiotin. 8-Amino-7-(carboxyamino)nonanoate + ATP <=> Dethiobiotin + ADP + Orthophosphate (R12934, EC 6.3.3.3). Catalysed by dethiobiotin synthetase: ABE28_020430.
- Biotin => Biotinyl-5'-AMP. ATP + Biotin <=> Diphosphate + Biotinyl-5'-AMP (R01074, EC 6.3.4.15). Catalysed by BirA family transcriptional regulator, biotin operon repressor / biotin---[acetyl-CoA-carboxylase] ligase: ABE28_014145.
- Biotinyl-5'-AMP => Holo-[carboxylase]. Biotinyl-5'-AMP + Apo-[carboxylase] <=> AMP + Holo-[carboxylase] (R05145, EC 6.3.4.15). Catalysed by BirA family transcriptional regulator, biotin operon repressor / biotin---[acetyl-CoA-carboxylase] ligase: ABE28_014145.

Name of this pathway: Biotin metabolism - Peribacillus muralis
KEGG pathway bmur00780
Class: Metabolism > Metabolism of cofactors and vitamins

[Modules complete in this genome]
- Biotin biosynthesis, pimeloyl-ACP/CoA => biotin (M00123)
